Pathway: Base excision repair - Pendulispora albinea
KEGG pathway palj03410
Organism: Pendulispora albinea (Prokaryotes > Bacteria > Myxococcota > Pendulispora)
Projected from a reference pathway through KEGG orthologs, so not all of it need apply to this organism.
Only part of this genome's gene assignments is listed here.
Class: Genetic Information Processing > Replication and repair

Genes
* ligA (LZC94_09465): DNA ligase (NAD+) [K01972; EC 6.5.1.2]
* polA (LZC94_09240): DNA polymerase I [K02335; EC 2.7.7.7]
* mutY (LZC94_25655): A/G-specific adenine glycosylase [K03575; EC 3.2.2.31]
* ung (LZC94_33265): uracil-DNA glycosylase [K03648; EC 3.2.2.27]
* mug (LZC94_37350): double-stranded uracil-DNA glycosylase [K03649; EC 3.2.2.28]
